# Staphylococcus epidermidis HD47-1

Carbohydrate-active enzymes of this genome, by CAZy family (locus or protein name [GenBank protein]).
Taxonomy ID: 1282
Lineage: cellular organisms; Bacteria; Bacillati; Bacillota; Bacilli; Caryophanales; Staphylococcaceae; Staphylococcus
Glycoside Hydrolases (GH) in 12 proteins; GlycosylTransferases (GT) in 23 proteins; Carbohydrate Esterases (CE) in 2 proteins; Carbohydrate-Binding Modules (CBM) in 4 proteins

GH1 (1): HJI07_03705 (LacG) [QRJ08486.1]
GH13 (1): HJI07_07050 [QRJ09068.1]
GH25 (1): HJI07_12250 [QRJ10027.1]
GH32 (1): HJI07_04430 [QRJ10097.1]
GH73 (5): HJI07_03205 [QRJ08391.1]; HJI07_01560 [QRJ08092.1]; HJI07_09375 [QRJ09520.1]; HJI07_05605 [QRJ08798.1]; HJI07_05800 [QRJ08832.1]
GH170 (1): HJI07_03170 [QRJ08384.1]
GHnc (2): HJI07_04160 [QRJ08567.1]; HJI07_02050 [QRJ08181.1]
GT2 (5): HJI07_10715 [QRJ09758.1]; HJI07_02895 [QRJ08332.1]; HJI07_11015 [QRJ09815.1]; HJI07_00275 [QRJ07868.1]; HJI07_01420 (PgaC) [QRJ08067.1]
GT4 (9): HJI07_11400 [QRJ09887.1]; HJI07_02455 [QRJ08255.1]; HJI07_12010 [QRJ09985.1]; HJI07_12355 [QRJ10046.1]; HJI07_00315 [QRJ07875.1]; HJI07_01505 (GtfA) [QRJ08082.1]; HJI07_00310 [QRJ07874.1]; HJI07_02915 [QRJ08336.1]; HJI07_07250 (BshA) [QRJ09107.1]
GT8 (1): HJI07_01510 (GtfB) [QRJ08083.1]
GT26 (1): HJI07_11035 [QRJ09819.1]
GT28 (2): HJI07_09535 [QRJ09546.1]; HJI07_07425 [QRJ09140.1]
GT51 (3): HJI07_07290 [QRJ09115.1]; HJI07_05990 [QRJ08866.1]; HJI07_04830 (SgtB) [QRJ08690.1]
GT119 (2): HJI07_09065 [QRJ09461.1]; HJI07_04215 [QRJ08577.1]
CE4 (1): HJI07_01410 (IcaB) [QRJ08065.1]
CE9 (1): HJI07_10730 (NagA) [QRJ09761.1]
CBM50 (2): HJI07_10425 [QRJ09706.1]; HJI07_07150 (EbpS) [QRJ09087.1]
CBM50+CBM50 (1): HJI07_10925 [QRJ09798.1]
CBM50+CBM50+CBM50 (1): HJI07_12015 (AaE) [QRJ09986.1]